Organism: Halostagnicola larsenii XH-48, genome GCF_000517625.1 (Euryarchaeota); 3 of 4 orthologous groups of one pathway present.

- SerA, Phosphoglycerate dehydrogenase (COG0111; EC 1.1.1.95): HALLA_RS00175 (WP_049951500.1, 528 aa), HALLA_RS07290 (WP_174887893.1, 322 aa), HALLA_RS12810 (WP_049953727.1, 309 aa), HALLA_RS14095 (WP_049954555.1, 318 aa), HALLA_RS18250 (WP_049954900.1, 318 aa)
- SerB, Phosphoserine phosphatase (COG0560; EC 3.1.3.3): HALLA_RS13110 (WP_049954121.1, 214 aa)
- GlyA, Glycine/serine hydroxymethyltransferase (COG0112; EC 2.1.2.1): HALLA_RS05870 (WP_049952511.1, 417 aa)
Not found in this genome: SerC (COG1932)

Pathway or system: Serine biosynthesis.
